Organism: Mycobacterium syngnathidarum. Proteins placed by automatic annotation (unreviewed entries).

Sub-pathway: D-ribose 5-phosphate from D-ribulose 5-phosphate (non-oxidative stage)
Step 1 of 1: ribose-5-phosphate isomerase (EC 5.3.1.6). Genes: BKG61_01935 (A0A1S1KIY7)
  aldehydo-D-ribose 5-phosphate = D-ribulose 5-phosphate [RHEA:14657]

Sub-pathway: D-glyceraldehyde 3-phosphate and beta-D-fructose 6-phosphate from D-ribose 5-phosphate and D-xylulose 5-phosphate (non-oxidative stage)
Step 2 of 3: transaldolase (EC 2.2.1.2). Genes: tal (BKG61_03310, A0A1S1KMN1)
  D-sedoheptulose 7-phosphate + D-glyceraldehyde 3-phosphate = D-erythrose 4-phosphate + beta-D-fructose 6-phosphate [RHEA:17053]

Sub-pathway: D-ribulose 5-phosphate from D-glucose 6-phosphate (oxidative stage)
Step 1 of 3: glucose-6-phosphate dehydrogenase (NADP(+)) (EC 1.1.1.49); glucose-6-phosphate dehydrogenase [NAD(P)(+)] (EC 1.1.1.363). Genes: zwf (BKG61_03305, A0A1S1KMC5)
  D-glucose 6-phosphate + NADP(+) = 6-phospho-D-glucono-1,5-lactone + NADPH + H(+) [RHEA:15841]
Step 2 of 3: 6-phosphogluconolactonase (EC 3.1.1.31). Genes: pgl (BKG61_03295, A0A1S1KKT9)
  6-phospho-D-glucono-1,5-lactone + H2O = 6-phospho-D-gluconate + H(+) [RHEA:12556]
Step 3 of 3: phosphogluconate dehydrogenase (NADP(+)-dependent, decarboxylating) (EC 1.1.1.44). Genes: BKG61_21375 (A0A1S1JYG4)
  6-phospho-D-gluconate + NADP(+) = D-ribulose 5-phosphate + CO2 + NADPH [RHEA:10116]

Pathway: pentose phosphate pathway (carbohydrate degradation) in Mycobacterium syngnathidarum.
